Secondary metabolism > terpenoids > carotenoid biosynthesis
Utricularia gibba, MapMan bin assignment (PLAZA 5.0)

Identifier: 9.1.6
Parent bin: Secondary metabolism > terpenoids
Child terms with annotated genes: Secondary metabolism > terpenoids > carotenoid biosynthesis > carotenes (8); Secondary metabolism > terpenoids > carotenoid biosynthesis > xanthophylls (7); Secondary metabolism > terpenoids > carotenoid biosynthesis > apocarotenoids (3)

Secondary metabolism > terpenoids > carotenoid biosynthesis > carotenes (8):
- unitig_22.g6833
- unitig_32.g10729
- unitig_747.g21723
- unitig_747.g21941
- unitig_748.g8625
- unitig_8.g3493
- unitig_899.g15176
- unitig_899.g15576

Secondary metabolism > terpenoids > carotenoid biosynthesis > xanthophylls (7):
- unitig_46.g17980
- unitig_27.g25327
- unitig_899.g15286
- unitig_32.g11889
- unitig_37.g12538
- unitig_26.g10430
- unitig_748.g8751

Secondary metabolism > terpenoids > carotenoid biosynthesis > apocarotenoids (3):
- unitig_748.g7393
- unitig_748.g7394
- unitig_748.g7395
